DTDP-L-rhamnose biosynthesis in Marnyiella aurantia

Class: Carbohydrate biosynthesis. Proteins placed by automatic annotation (unreviewed entries).

Member: dTDP-4-dehydrorhamnose 3,5-epimerase (EC 5.1.3.13). Genes: rfbC (H2507_09540, A0A7D7R6X2)
  dTDP-4-dehydro-6-deoxy-alpha-D-glucose = dTDP-4-dehydro-beta-L-rhamnose [RHEA:16969]
Member: dTDP-4-dehydrorhamnose reductase (EC 1.1.1.133). Genes: rfbD (H2507_08880, A0A7D7QDY1)
  dTDP-beta-L-rhamnose + NADP(+) = dTDP-4-dehydro-beta-L-rhamnose + NADPH + H(+) [RHEA:21796]
